DTDP-L-rhamnose biosynthesis in Pseudonocardia autotrophica

Class: Carbohydrate biosynthesis. Proteins placed by automatic annotation (unreviewed entries).

Member: dTDP-4-dehydrorhamnose 3,5-epimerase (EC 5.1.3.13). Genes: rfbC (BG845_00593, A0A1Y2N9B7)
  dTDP-4-dehydro-6-deoxy-alpha-D-glucose = dTDP-4-dehydro-beta-L-rhamnose [RHEA:16969]
Other members. Genes: rmlD (BG845_00614, A0A1Y2N9U7)
